Alanine and aspartate metabolism in Bacteroides pyogenes DSM20611
Subsystem of AGORA2 Bacteroides pyogenes DSM20611, a genome-scale metabolic model of Bacteroides pyogenes DSM20611, version 2.01. It holds 9 reactions and 12 genes.

1. Alanine dehydrogenase (EC 1.4.1.1)
   L-alanine + H2O + NAD+ ⇌ H+ + NADH + Ammonium + Pyruvate  (cytosol)
   Genes: g.207059.CDS.570
   MetaNetX MNXR81648

2. Alanine Racemase, EC 5.1.1.1
   L-alanine ⇌ D-alanine  (cytosol)
   Genes: g.207059.CDS.1423
   Rhea 20252; KEGG R00401; MetaNetX MNXR95693

3. D-alanine--D-alanine ligase (EC 6.3.2.4)
   2 D-alanine + ATP → ADP + D-Alanyl-D-alanine + H+ + phosphate  (cytosol)
   MetaNetX MNXR614

4. Argininosuccinate Lyase, EC 4.3.2.1
   N(omega)-(L-Arginino)succinate ⇌ L-arginine + Fumarate  (cytosol)
   Genes: g.207059.CDS.2834
   Rhea 24023; KEGG R01086; MetaNetX MNXR95948

5. Argininosuccinate Synthase, EC 6.3.4.5
   L-aspartate + ATP + L-citrulline → AMP + N(omega)-(L-Arginino)succinate + H+ + Diphosphate  (cytosol)
   Genes: g.207059.CDS.2706
   Rhea 10935; KEGG R01954; MetaNetX MNXR95949

6. asparagine synthetase, EC 6.3.1.1
   L-aspartate + ATP + Ammonium → AMP + L-asparagine + H+ + Diphosphate  (cytosol)
   Genes: g.207059.CDS.1387
   MetaNetX MNXR81756

7. L-Asparagine Amidohydrolase / Cyanoamino Acid Metabolism / Nitrogen Metabolism Ec:3.5.1.1 Ec:3.5.1.38
   L-asparagine + H2O → L-aspartate + Ammonium  (cytosol)
   Genes: g.207059.CDS.430 or g.207059.CDS.1374
   MetaNetX MNXR81754

8. L-aspartase, EC 4.3.1.1
   L-aspartate → Fumarate + Ammonium  (cytosol)
   Genes: g.207059.CDS.1636
   Rhea 16604; KEGG R00490; MetaNetX MNXR96099

9. Aspartate Transaminase, EC 2.6.1.1
   2-Oxoglutarate + L-aspartate ⇌ L-glutamate + Oxaloacetate  (cytosol)
   Genes: g.207059.CDS.476 or g.207059.CDS.1576 or g.207059.CDS.1701 or g.207059.CDS.960
   Rhea 21827; KEGG R00355; MetaNetX MNXR96079

Genes: g.207059.CDS.570, g.207059.CDS.1423, g.207059.CDS.2834, g.207059.CDS.2706, g.207059.CDS.1387, g.207059.CDS.1636, g.207059.CDS.476, g.207059.CDS.1576, g.207059.CDS.1701, g.207059.CDS.960, g.207059.CDS.430, g.207059.CDS.1374